Urea cycle in Herbaspirillum huttiense subsp putei IAM 15032
Subsystem of AGORA2 Herbaspirillum huttiense subsp putei IAM 15032, a genome-scale metabolic model of Herbaspirillum huttiense subsp putei IAM 15032, version 2.01. It holds 8 reactions and 13 genes.
Reactions are grouped by the subsystem they have in other AGORA2 strains.

reaction | equation | compartment | EC | gene rule | PMID
N-acetylglutamate synthase | Acetyl-CoA + L-glutamate → N-acetyl-L-glutamate(2-) + CoA + H+ | cytoplasm | 2.3.1.1 | Herbaspirillum_huttiense_subsp_putei_IAM_15032__.RAST.CDS.45 or Herbaspirillum_huttiense_subsp_putei_IAM_15032__.RAST.CDS.3817 or Herbaspirillum_huttiense_subsp_putei_IAM_15032__.RAST.CDS.2086 | -
Acetylornithine deacetylase, reversible | N(2)-acetyl-L-ornithine + H2O ⇌ Acetate + Ornithine | cytoplasm | 3.5.1.14, 3.5.1.16 | Herbaspirillum_huttiense_subsp_putei_IAM_15032__.RAST.CDS.3672 or Herbaspirillum_huttiense_subsp_putei_IAM_15032__.RAST.CDS.4271 or Herbaspirillum_huttiense_subsp_putei_IAM_15032__.RAST.CDS.335 | -
ornithine carbamoyltransferase | Carbamoyl phosphate + Ornithine ⇌ L-citrulline + H+ + phosphate | cytoplasm | 2.1.3.3 | Herbaspirillum_huttiense_subsp_putei_IAM_15032__.RAST.CDS.3219 | -
Ornithine Decarboxylase | H+ + Ornithine → CO2 + Putrescine | cytoplasm | 4.1.1.17 | Herbaspirillum_huttiense_subsp_putei_IAM_15032__.RAST.CDS.3827 | -
Spermidine Synthase | S-Adenosylmethioninamine + Putrescine → 5-Methylthioadenosine + H+ + Spermidine | cytoplasm | 2.5.1.16 | Herbaspirillum_huttiense_subsp_putei_IAM_15032__.RAST.CDS.3752 | -
N-acetyl-g-glutamyl-phosphate reductase | 2-acetamido-5-oxopentanoate + NADP+ + phosphate ⇌ N-acetyl-L-gamma-glutamyl phosphate(3-) + H+ + NADPH | cytoplasm | 1.2.1.38 | Herbaspirillum_huttiense_subsp_putei_IAM_15032__.RAST.CDS.3651 or Herbaspirillum_huttiense_subsp_putei_IAM_15032__.RAST.CDS.2391 or Herbaspirillum_huttiense_subsp_putei_IAM_15032__.RAST.CDS.2390 | -
Arginase | L-arginine + H2O → Ornithine + Urea | cytoplasm | 3.5.3.1 | Herbaspirillum_huttiense_subsp_putei_IAM_15032__.RAST.CDS.137 | -
L-Glutamate 5-Semialdehyde Dehydratase (Spontaneous) | L-Glutamate 5-semialdehyde → 1-Pyrroline-5-carboxylate + H2O + H+ | cytoplasm | - | - | -